Organism: Brassica oleracea
Source: PlantRegMap
Method: promoter motif matches that lie in conserved elements or pass the FunTFBS conservation filter

Targets with a functional binding site (FunTFBS) (30):
LOC106312970 LOC106316013 LOC106325576 LOC106301112 LOC106293463 LOC106311455 LOC106318765 LOC106303441 LOC106315824 LOC106309174 LOC106330006 LOC106337155 LOC106312146 LOC106297960 LOC106305116 LOC106303111 LOC106325245 LOC106292599 LOC106323686 LOC106313615 LOC106336118 LOC106310391 LOC106312248 LOC106313201 LOC106323969
LOC106326961 LOC106318881 LOC106309796 LOC106333725 LOC106308315

Targets with a motif in a conserved element (193):
rps12, LOC106328320, LOC106301430, LOC106293122, LOC106301824, TRNAM-CAU, LOC106339573, LOC106324390, LOC106343920, LOC106316883, LOC106317396, LOC106325663, LOC106310109, LOC106295234, LOC106295042, LOC106307618, LOC106308131, LOC106336350, LOC106338693, LOC106342010, LOC106330411, LOC106306290, LOC106295713, LOC106321319, LOC106307570,
LOC106307776, LOC106322500, LOC106340760, LOC106339305, LOC106316724, LOC106300091, LOC106295678, LOC106337468, LOC106316894, LOC106300639, LOC106325344, LOC106296047, LOC106322676, LOC106319945, LOC106300710, LOC106296556, LOC106341842, LOC106316248, LOC106310856, LOC106293820, LOC106296937, LOC106318525, LOC106316315, LOC106307258, LOC106340881,
LOC106299563, LOC106296377, LOC106309710, LOC106330296, LOC106308139, LOC106320733, LOC106319389, LOC106306203, LOC106341949, LOC106299736, LOC106342039, LOC106340342, LOC106321764, LOC106310333, LOC106325619, LOC106300510, LOC106293571, LOC106319351, LOC106311339, LOC106336565, LOC106336562, LOC106333708, LOC106310346, LOC106316361, LOC106306343,
LOC106341747, LOC106344637, LOC106297109, LOC106317559, LOC106342466, LOC106325664, LOC106315318, LOC106295847, LOC106317696, LOC106339501, LOC106299949, LOC106303824, LOC106341990, orf113a, nad4, LOC106307445, LOC106327788, LOC106327288, LOC106294473, LOC106303469, LOC106312090, LOC106326589, LOC106308200, LOC106324913, LOC106343341,
LOC106296803, LOC106326930, LOC106305940, LOC106344835, LOC106339606, LOC106336588, LOC106311519, LOC106326415, LOC106339284, LOC106343398, LOC106318220, LOC106311155, LOC106321246, LOC106317383, LOC106307168, LOC106343937, LOC106332689, LOC106337254, LOC106343493, LOC106316179, LOC106331375, LOC106339249, LOC106313567, LOC106328321, LOC106332668,
LOC106334660, LOC106327709, LOC106321006, LOC106342558, LOC106307020, LOC106328121, LOC106295924, LOC106298046, LOC106331315, LOC106326686, LOC106327810, LOC106337232, LOC106326535, LOC106342504, TRNAL-AAG, LOC106336753, LOC106334171, LOC106294472, LOC106327879, LOC106318526, LOC106327676, LOC106319499, LOC106339285, LOC106327682, LOC106333152,
LOC106332115, LOC106314559, LOC106303729, LOC106292544, LOC106318207, LOC106303757, LOC106332153, TRNAP-AGG, LOC106299877, LOC106319096, LOC106342634, LOC106296384, LOC106293722, LOC106306155, LOC106337203, LOC106311920, LOC106316989, LOC106338539, LOC106321004, LOC106312473, LOC106331042, LOC106342341, LOC106336023, LOC106307065, LOC106312921,
LOC106344519, LOC106307448, LOC106326246, LOC106342588, LOC106312653, LOC106343389, LOC106317461, LOC106318504, LOC106296236, LOC106304471, LOC106313449, LOC106312660, LOC106328143, LOC106337048, LOC106312252, LOC106320838, LOC106339647, LOC106318481

Regulon: LOC106327237 targets
Product: transcription factor MYB39-like
